Glycolysis/gluconeogenesis in Serratia fonticola RB 25
Subsystem of AGORA2 Serratia fonticola RB 25, a genome-scale metabolic model of Serratia fonticola RB 25, version 2.01. It holds 35 reactions and 47 genes.

1. 6-phospho-beta-glucosidase, EC 3.2.1.86
   H2O + Salicin 6-phosphate => 2-(Hydroxymethyl)phenol + D-Glucose 6-phosphate  (cytosol)
   Genes: g.214943.CDS.2622 or g.214943.CDS.2528 or g.214943.CDS.4707
   MetaNetX MNXR68225

2. alpha-D-Glucose 6-phosphate ketol-isomerase, EC 5.3.1.9
   D-Glucose 6-phosphate <=> beta-D-glucose 6-phosphate  (cytosol)
   Genes: g.214943.CDS.1073 or g.214943.CDS.1525
   MetaNetX MNXR69084

3. beta-D-Glucose 6-phosphate ketol-isomerase, EC 5.3.1.9
   beta-D-glucose 6-phosphate <=> D-Fructose 6-phosphate  (cytosol)
   Genes: g.214943.CDS.1525 or g.214943.CDS.1073
   MetaNetX MNXR82946

4. Phosphofructokinase, EC 2.7.1.11
   ATP + D-Fructose 6-phosphate => ADP + D-Fructose 1,6-bisphosphate + H+  (cytosol)
   Genes: g.214943.CDS.2073
   MetaNetX MNXR102507

5. Fructose-Bisphosphate Aldolase, EC 4.1.2.13
   D-Fructose 1,6-bisphosphate <=> Dihydroxyacetone phosphate + Glyceraldehyde 3-phosphate  (cytosol)
   Genes: g.214943.CDS.1097
   Rhea 14732; KEGG R01068; MetaNetX MNXR99459

6. Triose-Phosphate Isomerase, EC 5.3.1.1
   Dihydroxyacetone phosphate <=> Glyceraldehyde 3-phosphate  (cytosol)
   Genes: g.214943.CDS.2993
   KEGG R01015; MetaNetX MNXR104918

7. Glyceraldehyde-3-Phosphate Dehydrogenase, EC 1.2.1.12, 1.2.1.59
   Glyceraldehyde 3-phosphate + NAD+ + phosphate <=> 3-Phospho-D-glyceroyl phosphate + H+ + NADH  (cytosol)
   Genes: g.214943.CDS.750
   Rhea 10303; KEGG R01061; MetaNetX MNXR100040

8. Acylphosphatase, EC 3.6.1.7
   3-Phospho-D-glyceroyl phosphate + H2O => 3-Phospho-D-glycerate + H+ + phosphate  (cytosol)
   Genes: g.214943.CDS.134
   KEGG R01515; MetaNetX MNXR95410

9. Phosphoglycerate Kinase, EC 2.7.2.3
   3-Phospho-D-glycerate + ATP <=> 3-Phospho-D-glyceroyl phosphate + ADP  (cytosol)
   Genes: g.214943.CDS.1775
   Rhea 14804; KEGG R01512; MetaNetX MNXR102538

10. D-Glyceraldehyde-3-phosphate:NADP+ oxidoreductase(phosphorylating), EC 1.2.1.13, 1.2.1.59
   Glyceraldehyde 3-phosphate + NADP+ + phosphate <=> 3-Phospho-D-glyceroyl phosphate + H+ + NADPH  (cytosol)
   Genes: g.214943.CDS.2719
   MetaNetX MNXR50925

11. Phosphoglycerate Mutase, EC 5.4.2.1, 5.4.2.11, 5.4.2.12
   D-Glycerate 2-phosphate <=> 3-Phospho-D-glycerate  (cytosol)
   Genes: (g.214943.CDS.3109 or g.214943.CDS.3760) or g.214943.CDS.2400
   Rhea 15904; KEGG R01518; MetaNetX MNXR102547

12. Fructose-Bisphosphatase, EC 3.1.3.11
   D-Fructose 1,6-bisphosphate + H2O => D-Fructose 6-phosphate + phosphate  (cytosol)
   Genes: g.214943.CDS.2985 or g.214943.CDS.2209 or g.214943.CDS.4494
   MetaNetX MNXR99465

13. Glucose-6-Phosphate Isomerase, EC 5.3.1.9
   D-Glucose 6-phosphate <=> D-Fructose 6-phosphate  (cytosol)
   Genes: g.214943.CDS.1525 or g.214943.CDS.1073
   MetaNetX MNXR102535

14. Phosphoglucomutase, EC 5.4.2.2, 5.4.2.5, 5.4.2.8
   D-Glucose 1-phosphate <=> D-Glucose 6-phosphate  (cytosol)
   Genes: g.214943.CDS.3625
   KEGG R08639; MetaNetX MNXR102548

15. Salicin 6 phosphate glucohydrolase, EC 3.2.1.86
   H2O + Salicin 6-phosphate => 2-(Hydroxymethyl)phenol + beta-D-glucose 6-phosphate  (cytosol)
   Genes: g.214943.CDS.3455 or (g.214943.CDS.4707 or g.214943.CDS.2528 or g.214943.CDS.2622) or (g.214943.CDS.4707 or g.214943.CDS.2528 or g.214943.CDS.2622)
   MetaNetX MNXR54928

16. Arbutin 6-phosphate glucohydrolase, EC 3.2.1.86
   Arbutin 6-phosphate + H2O => D-Glucose 6-phosphate + Hydroquinone  (cytosol)
   Genes: g.214943.CDS.2528 or g.214943.CDS.4707 or g.214943.CDS.2622
   MetaNetX MNXR80352

17. Arbutin 6-phosphate glucohydrolase, EC 3.2.1.86
   Arbutin 6-phosphate + H2O => beta-D-glucose 6-phosphate + Hydroquinone  (cytosol)
   Genes: g.214943.CDS.3455 or (g.214943.CDS.2528 or g.214943.CDS.4707 or g.214943.CDS.2622) or (g.214943.CDS.4707 or g.214943.CDS.2528 or g.214943.CDS.2622)
   MetaNetX MNXR79708

18. alcohol dehydrogenase (ethanol), EC 1.1.1.1, 1.1.1.71
   Ethanol + NAD+ <=> Acetaldehyde + H+ + NADH  (cytosol)
   Genes: (g.214943.CDS.781 or g.214943.CDS.2378 or g.214943.CDS.1546 or g.214943.CDS.1200 or g.214943.CDS.32 or g.214943.CDS.1446 or g.214943.CDS.3122 or g.214943.CDS.2785) or (g.214943.CDS.781 or g.214943.CDS.1546 or g.214943.CDS.2378 or g.214943.CDS.1200 or g.214943.CDS.32 or g.214943.CDS.1446 or g.214943.CDS.3122 or g.214943.CDS.2785)
   Rhea 25293; KEGG R00754; MetaNetX MNXR95725

19. Aldehyde Dehydrogenase (Acetaldehyde, NAD), EC 1.2.1.3, 1.2.1.5
   Acetaldehyde + H2O + NAD+ => Acetate + 2 H+ + NADH  (cytosol)
   Genes: g.214943.CDS.1192 or g.214943.CDS.2777 or g.214943.CDS.1621
   Rhea 25297; KEGG R00710; MetaNetX MNXR95749

20. Acetyl Coenzyme A Synthetase, EC 6.2.1.1
   Acetate + ATP + CoA => Acetyl-CoA + AMP + Diphosphate  (cytosol)
   Genes: g.214943.CDS.2268
   Rhea 23179; KEGG R00235; MetaNetX MNXR95413

21. pyruvate dehydrogenase (dihydrolipoamide) reversible, EC 2.3.1.12
   S-Acetyldihydrolipoamide + CoA <=> Acetyl-CoA + dihydrolipoamide  (cytosol)
   Genes: g.214943.CDS.1862
   MetaNetX MNXR55828

22. Thiamin diphosphate carboxylase
   Acetaldehyde + Thiamine diphosphate <=> Hydroxy ethyl Thiamin diphosphate  (cytosol)
   Genes: g.214943.CDS.437 or g.214943.CDS.437
   MetaNetX MNXR73687

23. 6-phospho-beta-glucosidase, EC 3.2.1.86
   6-Phospho-beta-D-glucosyl-(1,4)-D-glucose + H2O => D-Glucose 6-phosphate + D-glucose  (cytosol)
   Genes: (g.214943.CDS.4707 or g.214943.CDS.2528 or g.214943.CDS.2622) or (g.214943.CDS.2528 or g.214943.CDS.4707 or g.214943.CDS.2622)
   MetaNetX MNXR93692

24. aldose 1-epimerase (glucose), reversible, EC 5.1.3.3
   beta D-glucose <=> D-glucose  (cytosol)
   Genes: g.214943.CDS.3217 or g.214943.CDS.1397
   MetaNetX MNXR93728

25. Hexokinase (D-Glucose:ATP), EC 2.7.1.1, 2.7.1.2
   ATP + D-glucose => ADP + D-Glucose 6-phosphate + H+  (cytosol)
   Genes: g.214943.CDS.191
   Rhea 17828; KEGG R00299; MetaNetX MNXR100612

26. Enolase, EC 4.2.1.11
   D-Glycerate 2-phosphate <=> H2O + Phosphoenolpyruvate  (cytosol)
   Genes: g.214943.CDS.3501 or g.214943.CDS.479
   Rhea 10167; KEGG R00658; MetaNetX MNXR97932

27. Pyruvate Kinase, EC 2.7.1.40
   ADP + H+ + Phosphoenolpyruvate => ATP + Pyruvate  (cytosol)
   Genes: g.214943.CDS.344 or g.214943.CDS.4422
   Rhea 18160; KEGG R00200; MetaNetX MNXR103371

28. L-Lactate Dehydrogenase, EC 1.1.1.27
   L-lactate + NAD+ <=> H+ + NADH + Pyruvate  (cytosol)
   Genes: g.214943.CDS.1528 or g.214943.CDS.1528
   Rhea 23447; KEGG R00703; MetaNetX MNXR101040

29. phosphoenolpyruvate synthase, EC 2.7.9.2
   ATP + H2O + Pyruvate => AMP + 2 H+ + Phosphoenolpyruvate + phosphate  (cytosol)
   Genes: g.214943.CDS.4906
   MetaNetX MNXR4414

30. fructose-1-phosphate kinase, EC 2.7.1.56
   ATP + D-Fructose 1-phosphate => ADP + D-Fructose 1,6-bisphosphate + H+  (cytosol)
   Genes: (g.214943.CDS.506 and unknown gene) or g.214943.CDS.3845
   MetaNetX MNXR2301

31. glucose-1-phosphate adenylyltransferase, EC 2.7.7.27
   ATP + D-Glucose 1-phosphate + H+ => ADP alpha-D-glucoside(2-) + Diphosphate  (cytosol)
   Genes: g.214943.CDS.2730 and unknown gene
   MetaNetX MNXR33815

32. ATPD-glucose 6-phosphotransferase, EC 2.7.1.1
   ATP + beta D-glucose => ADP + beta-D-glucose 6-phosphate + H+  (cytosol)
   Genes: g.214943.CDS.191
   MetaNetX MNXR5673

33. Phosphoenolpyruvate Carboxykinase (GTP), EC 4.1.1.32
   GTP + Oxaloacetate => CO2 + GDP + Phosphoenolpyruvate  (cytosol)
   Genes: g.214943.CDS.2632
   MetaNetX MNXR69652

34. Phosphofructokinase, EC 2.7.1.11
   ATP + D-Tagatose 6-phosphate => ADP + H+ + D-Tagatose 1,6-biphosphate  (cytosol)
   Genes: (g.214943.CDS.506 and unknown gene) or g.214943.CDS.2073 or g.214943.CDS.3845
   MetaNetX MNXR4173

35. D-Glyceraldehyde:NAD+ Oxidoreductase Ec:1.2.1.3
   D-Glyceraldehyde + H2O + NAD+ <=> D-glycerate + 2 H+ + NADH  (cytosol)
   Genes: g.214943.CDS.2777 or g.214943.CDS.1192 or g.214943.CDS.1621
   MetaNetX MNXR2740

Genes: g.214943.CDS.2622, g.214943.CDS.2528, g.214943.CDS.4707, g.214943.CDS.3455, g.214943.CDS.2268, g.214943.CDS.134, g.214943.CDS.781, g.214943.CDS.2378, g.214943.CDS.1546, g.214943.CDS.1200, g.214943.CDS.32, g.214943.CDS.1446, g.214943.CDS.3122, g.214943.CDS.2785, g.214943.CDS.1192, g.214943.CDS.2777, g.214943.CDS.1621, g.214943.CDS.3501, g.214943.CDS.479, g.214943.CDS.1097, g.214943.CDS.2985, g.214943.CDS.2209, g.214943.CDS.4494, g.214943.CDS.506, g.214943.CDS.3845, g.214943.CDS.1073, g.214943.CDS.1525, g.214943.CDS.3217, g.214943.CDS.1397, g.214943.CDS.750, g.214943.CDS.2719, g.214943.CDS.2730, g.214943.CDS.191, g.214943.CDS.1528, g.214943.CDS.1862, g.214943.CDS.2632, g.214943.CDS.2073, g.214943.CDS.1775, g.214943.CDS.3109, g.214943.CDS.3760, g.214943.CDS.2400, g.214943.CDS.3625, g.214943.CDS.4906, g.214943.CDS.344, g.214943.CDS.4422, g.214943.CDS.437, g.214943.CDS.2993